Coenzyme A biosynthesis in Nanchangia anserum

Class: Cofactor biosynthesis. Proteins placed by automatic annotation (unreviewed entries).

Sub-pathway: CoA from (R)-pantothenate
Step 1 of 5: pantothenate kinase (EC 2.7.1.33). Genes: coaA (H8R10_06950, A0A8I0KQG4)
  (R)-pantothenate + ATP = (R)-4'-phosphopantothenate + ADP + H(+) [RHEA:16373]
Step 3 of 5: phosphopantothenoylcysteine decarboxylase (EC 4.1.1.36); phosphopantothenate--cysteine ligase (CTP) (EC 6.3.2.5). Genes: coaBC (H8R10_00830, A0A8I0KPD7)
  N-[(R)-4-phosphopantothenoyl]-L-cysteine + H(+) = (R)-4'-phosphopantetheine + CO2 [RHEA:16793]
  (R)-4'-phosphopantothenate + L-cysteine + CTP = N-[(R)-4-phosphopantothenoyl]-L-cysteine + CMP + diphosphate + H(+) [RHEA:19397]
Step 4 of 5: pantetheine-phosphate adenylyltransferase (EC 2.7.7.3). Genes: coaD (H8R10_08225, A0A8I0GCG2)
  (R)-4'-phosphopantetheine + ATP + H(+) = 3'-dephospho-CoA + diphosphate [RHEA:19801]
Step 5 of 5: dephospho-CoA kinase (EC 2.7.1.24). Genes: coaE (H8R10_00385, A0A8I0KV94)
  3'-dephospho-CoA + ATP = ADP + CoA + H(+) [RHEA:18245]
